Pathway: Glycerophospholipid metabolism - Campylobacter blaseri
KEGG pathway cbla00564
Organism: Campylobacter blaseri (Prokaryotes > Bacteria > Campylobacterota > Campylobacter)
The steps and any description are KEGG's general ones. This genome's genes are matched to them by orthology.
Class: Metabolism > Lipid metabolism

Phosphatidylethanolamine (PE) biosynthesis, PA => PS => PE (module M00093, complete in this genome)
(1) Phosphatidate => CDP-diacylglycerol. CTP + Phosphatidate <=> Diphosphate + CDP-diacylglycerol (R01799, EC 2.7.7.41). Catalysed by phosphatidate cytidylyltransferase: cdsA (CBLAS_1703).
(2) CDP-diacylglycerol => Phosphatidylserine. CDP-diacylglycerol + L-Serine <=> CMP + Phosphatidylserine (R01800, EC 2.7.8.8). Catalysed by CDP-diacylglycerol---serine O-phosphatidyltransferase: pssA (CBLAS_0336).
(3) Phosphatidylserine => Phosphatidylethanolamine. Phosphatidylserine <=> Phosphatidylethanolamine + CO2 (R02055, EC 4.1.1.65). Catalysed by phosphatidylserine decarboxylase: psd (CBLAS_1250).

Further reactions
* 1,2-Diacyl-sn-glycerol => Phosphatidate. ATP + 1,2-Diacyl-sn-glycerol <=> ADP + Phosphatidate (R02240, EC 2.7.1.107). Catalysed by diacylglycerol kinase (ATP): CBLAS_0106.
* Phosphatidylcholine => 1-Acyl-sn-glycero-3-phosphocholine. Phosphatidylcholine + H2O <=> 1-Acyl-sn-glycero-3-phosphocholine + Fatty acid (R01315, EC 3.1.1.4). Catalysed by phospholipase A1/A2: pldA (CBLAS_1707).
* Phosphatidylcholine => 2-Acyl-sn-glycero-3-phosphocholine. Phosphatidylcholine + H2O <=> 2-Acyl-sn-glycero-3-phosphocholine + Fatty acid (R01316, EC 3.1.1.32). Catalysed by phospholipase A1/A2: pldA.
* sn-Glycerol 3-phosphate <=> Glycerone phosphate. sn-Glycerol 3-phosphate + NAD+ <=> Glycerone phosphate + NADH + H+ (R00842, EC 1.1.1.94). Catalysed by glycerol-3-phosphate dehydrogenase (NAD(P)+): gpsA (CBLAS_0735).
* 1-Acyl-sn-glycerol 3-phosphate => Phosphatidate. Phosphatidate + CoA <=> 1-Acyl-sn-glycerol 3-phosphate + Acyl-CoA (R02241, EC 2.3.1.51). Catalysed by 1-acyl-sn-glycerol-3-phosphate acyltransferase: plsC (CBLAS_1614).
* sn-Glycerol 3-phosphate <=> Glycerone phosphate. sn-Glycerol 3-phosphate + NADP+ <=> Glycerone phosphate + NADPH + H+ (R00844, EC 1.1.1.94). Catalysed by glycerol-3-phosphate dehydrogenase (NAD(P)+): gpsA.
* sn-Glycerol 3-phosphate => 1-Acyl-sn-glycerol 3-phosphate. Acyl phosphate + sn-Glycerol 3-phosphate <=> 1-Acyl-sn-glycerol 3-phosphate + Orthophosphate (R12241, EC 2.3.1.275). Catalysed by acyl phosphate:glycerol-3-phosphate acyltransferase: plsY (CBLAS_0242).
* Phosphatidylserine => 2-Acyl-sn-glycero-3-phosphoserine. Phosphatidylserine + H2O <=> 2-Acyl-sn-glycero-3-phosphoserine + Fatty acid (R04034, EC 3.1.1.32). Catalysed by phospholipase A1/A2: pldA.
* Phosphatidylethanolamine => 1-Acyl-sn-glycero-3-phosphoethanolamine. Phosphatidylethanolamine + H2O <=> 1-Acyl-sn-glycero-3-phosphoethanolamine + Fatty acid (R02053, EC 3.1.1.4). Catalysed by phospholipase A1/A2: pldA.
* Phosphatidylethanolamine => 2-Acyl-sn-glycero-3-phosphoethanolamine. Phosphatidylethanolamine + H2O <=> 2-Acyl-sn-glycero-3-phosphoethanolamine + Fatty acid (R02054, EC 3.1.1.32). Catalysed by phospholipase A1/A2: pldA.
* 2-Acyl-sn-glycero-3-phosphoethanolamine => Phosphatidylethanolamine. Acyl-[acyl-carrier protein] + 2-Acyl-sn-glycero-3-phosphoethanolamine <=> Acyl-carrier protein + Phosphatidylethanolamine (R04864, EC 2.3.1.40). Catalysed by acyl-[acyl-carrier-protein]-phospholipid O-acyltransferase / long-chain-fatty-acid--[acyl-carrier-protein] ligase: aas (CBLAS_0252).
* CDP-diacylglycerol => Phosphatidylglycerophosphate. CDP-diacylglycerol + sn-Glycerol 3-phosphate <=> CMP + Phosphatidylglycerophosphate (R01801, EC 2.7.8.5). Catalysed by CDP-diacylglycerol---glycerol-3-phosphate 3-phosphatidyltransferase: pgsA (CBLAS_0864).
* Phosphatidylglycerophosphate => Phosphatidylglycerol. Phosphatidylglycerophosphate + H2O <=> Phosphatidylglycerol + Orthophosphate (R02029, EC 3.1.3.27). Catalysed by phosphatidylglycerophosphatase A: pgpA (CBLAS_1338); phosphatidylglycerophosphatase C: CBLAS_1619.
* Phosphatidylglycerol => Cardiolipin. 2 Phosphatidylglycerol <=> Cardiolipin + Glycerol (R07390, EC 2.7.8.-). Catalysed by cardiolipin synthase A/B: CBLAS_0779.

Modules complete in this genome
* Phosphatidylethanolamine (PE) biosynthesis, PA => PS => PE (M00093)
